One subsystem of Gut microbiome atlas model msp_0420, a genome-scale metabolic model of unclassified Ruminococcus (metagenomic species pangenome msp_0420): 9 reactions.
The model file names no subsystems; reactions are grouped by the subsystem or pathway that their identifiers have in BiGG, VMH, KEGG or MetaCyc, so a group may be only a fragment of its pathway.

- ATP + Toxopyrimidine => ADP + 4-Amino-5-phosphomethyl-2-methylpyrimidine in the cytosol. ATP:4-amino-5-hydroxymethyl-2-methylpyrimidine 5-phosphotransferase (EC 2.7.1.49), no gene assigned.
- ATP + 4-Amino-5-phosphomethyl-2-methylpyrimidine <=> ADP + 4-Amino-2-methyl-5-diphosphomethylpyrimidine in the cytosol. ATP:4-amino-2-methyl-5-phosphomethylpyrimidine phosphotransferase (EC 2.7.4.7), no gene assigned.
- H+ + 4-Methyl-5--2-phosphoethyl-thiazole + 4-Amino-2-methyl-5-diphosphomethylpyrimidine <=> PPi + Thiamine phosphate in the cytosol. 2-Methyl-4-amino-5-hydroxymethylpyrimidine-diphosphate:4-methyl-5- (EC 2.5.1.3), no gene assigned.
- H2O + Thiamine phosphate => Phosphate + H+ + Thiamin in the cytosol. thiamin phosphatase, extracellular (EC 3.1.3.-, 3.1.3.2), no gene assigned.
- ATP + Thiamin => AMP + TPP in the cytosol. ATP:thiamin pyrophosphotransferase (EC 2.7.6.2), no gene assigned.
- H2O + TPP => Phosphate + H+ + Thiamine phosphate in the cytosol. Thiamin diphosphate phosphohydrolase (EC 3.6.1.15), no gene assigned.
- ATP + TPP <=> ADP + Thiamin triphosphate in the cytosol. ATP:thiamin pyrophosphotransferase (EC 2.7.4.15, 2.7.6.2), no gene assigned.
- Pyruvate + H+ + Glyceraldehyde3-phosphate => CO2 + 1-deoxy-D-xylulose5-phosphate in the cytosol. 1-Deoxy-D-xylulose-5-phosphate pyruvate-lyase (carboxylating) (EC 2.2.1.7), no gene assigned.
- L-Cysteine + C15811 <=> L-Alanine + C15812 in the cytosol. L-cysteine:[ThiI] sulfurtransferase (EC 2.8.1.7), no gene assigned.

Subsystem: Thiamine metabolism